A KEGG organism pathway
Organism: Nordella sp. HKS 07 (Prokaryotes > Bacteria > Alphaproteobacteria > Nordella)
Genes are placed on KEGG's reference pathway by orthology. The organism may not use every step.

Reactions
- Palmitoyl-CoA => Hexadecanoic acid. Palmitoyl-CoA + H2O <=> CoA + Hexadecanoic acid (R01274, EC 3.1.2.2, 3.1.2.-). Catalysed by acyl-CoA thioesterase I: G5V57_10580, G5V57_19670.

The pathway described above: Biosynthesis of unsaturated fatty acids - Nordella sp. HKS 07
KEGG pathway noh01040
Class: Metabolism > Lipid metabolism
